# Chromatin organisation > DNA methylation > RNA-independent DNA methylation > BRAT1-BRP1 anti-silencing regulator complex > component BRAT1

Organism: Musa acuminata
Source: MapMan bin assignment (PLAZA 5.0)

Genes assigned to this bin (2):
- Ma10_g04070
- Ma11_g08440

Identifier: 12.5.2.6.1
Parent bin: Chromatin organisation > DNA methylation > RNA-independent DNA methylation > BRAT1-BRP1 anti-silencing regulator complex
